1-deoxy-D-xylulose 5-phosphate biosynthesis in Halotalea alkalilenta

Class: Metabolic intermediate biosynthesis. Proteins placed by automatic annotation (unreviewed entries).

Sub-pathway: 1-deoxy-D-xylulose 5-phosphate from D-glyceraldehyde 3-phosphate and pyruvate
Step 1 of 1: 1-deoxy-D-xylulose-5-phosphate synthase (EC 2.2.1.7). Genes: dxs (A5892_03630, A0A172YC23)
  D-glyceraldehyde 3-phosphate + pyruvate + H(+) = 1-deoxy-D-xylulose 5-phosphate + CO2 [RHEA:12605]
